Pyrimidine metabolism in unclassified RF39 Mollicutes (metagenomic species pangenome msp_1328)
Subsystem of Gut microbiome atlas model msp_1328, a genome-scale metabolic model of unclassified RF39 Mollicutes (metagenomic species pangenome msp_1328). It holds 38 reactions.
The model file names no subsystems; reactions are grouped by the subsystem or pathway that their identifiers have in BiGG, VMH, KEGG or MetaCyc, so a group may be only a fragment of its pathway.

- H2O + CMP <=> ribose-5-phosphate + Cytosine in the cytosol. Cytidine-5'-monophosphate phosphoribo(deoxyribo)hydrolase (EC 3.2.2.10), no gene assigned.
- Phosphate + H+ + Cytidine <=> Cytosine + Ribose 1-phosphate in the cytosol. Cytidine:orthophosphate alpha-D-ribosyltransferase (EC 2.4.2.2), no gene assigned.
- Phosphate + H+ + Uridine <=> Uracil + Ribose 1-phosphate in the cytosol. Uridine:orthophosphate ribosyltransferase (EC 2.4.2.2, 2.4.2.3), no gene assigned.
- Phosphate + H+ + Deoxyuridine <=> Uracil + deoxyribose-1-phosphate in the cytosol. deoxyuridine:orthophosphate 2-deoxy-D-ribosyltransferase (EC 2.4.2.1, 2.4.2.4, 2.4.2.23, 2.4.2.2), no gene assigned.
- Phosphate + H+ + Thymidine <=> Thymine + deoxyribose-1-phosphate in the cytosol. Thymidine:orthophosphate deoxyribosyltransferase (EC 2.4.2.4), no gene assigned.
- H2O + CMP => Phosphate + H+ + Cytidine in the cytosol. Cytidine-5'-monophosphate phosphohydrolase (EC 3.1.3.5, 3.1.3.5), no gene assigned.
- ATP + Cytidine => ADP + CMP in the cytosol. ATP:cytidine 5'-phosphotransferase (EC 2.7.1.48), no gene assigned.
- UTP + Cytidine => UDP + CMP in the cytosol. UTP:cytidine 5'-phosphotransferase (EC 2.7.1.48), no gene assigned.
- GTP + Cytidine => GDP + CMP in the cytosol. GTP:cytidine 5'-phosphotransferase (EC 2.7.1.48), no gene assigned.
- ITP + Cytidine => CMP + IDP in the cytosol. ITP:cytidine 5'-phosphotransferase (EC 2.7.1.48), no gene assigned.
- H2O + H+ + Cytidine => NH3 + Uridine in the cytosol. Cytidine aminohydrolase (EC 3.5.4.5), no gene assigned.
- ATP + Uridine => ADP + UMP in the cytosol. ATP:uridine 5'-phosphotransferase (EC 2.7.1.48), no gene assigned.
- ATP + UMP <=> ADP + UDP in the cytosol. ATP:nucleoside-phosphate phosphotransferase (EC 2.7.4.4, 2.7.4.14, 2.7.4.22, 2.7.4.-), no gene assigned.
- H2O + UMP => Phosphate + H+ + Uridine in the cytosol. Uridine 5'-monophosphate phosphohydrolase (EC 3.1.3.5, 3.1.3.5), no gene assigned.
- UTP + Uridine => UDP + UMP in the cytosol. UTP:uridine 5'-phosphotransferase (EC 2.7.1.48), no gene assigned.
- GTP + Uridine => GDP + UMP in the cytosol. GTP:uridine 5'-phosphotransferase (EC 2.7.1.48), no gene assigned.
- ITP + Uridine => IDP + UMP in the cytosol. ITP:uridine 5'-phosphotransferase (EC 2.7.1.48), no gene assigned.
- dGTP + Uridine => UMP + dGDP in the cytosol. dGTP:uridine 5'-phosphotransferase (EC 2.7.1.48), no gene assigned.
- Uridine + dUTP => UMP + dUDP in the cytosol. dUTP:uridine 5'-phosphotransferase (EC 2.7.1.48), no gene assigned.
- ATP + dUMP <=> ADP + dUDP in the cytosol. ATP:dTMP phosphotransferase (EC 2.7.4.4, 2.7.4.9), no gene assigned.
- dGTP + Cytidine => CMP + dGDP in the cytosol. dGTP:cytidine 5'-phosphotransferase (EC 2.7.1.48), no gene assigned.
- dUTP + Cytidine => CMP + dUDP in the cytosol. dUTP:cytidine 5'-phosphotransferase (EC 2.7.1.48), no gene assigned.
- ATP + CMP <=> ADP + CDP in the cytosol. ATP:CMP phosphotransferase (EC 2.7.4.14), no gene assigned.
- H2O + UppppU => UTP + UMP in the cytosol. P1,P4-Bis(5'-nucleosyl)-tetraphosphate nucleotidohydrolase (EC 3.6.1.17), no gene assigned.
- ATP + NH3 + UTP <=> ADP + Phosphate + CTP + 2 H+ in the cytosol. UTP:ammonia ligase(ADP-forming) (EC 6.3.4.2), no gene assigned.
- H2O + ATP + L-Glutamine + UTP => ADP + Phosphate + L-Glutamate + CTP + 2 H+ in the cytosol. UTP:ammonia ligase(ADP-forming) (EC 6.3.4.2), no gene assigned.
- UTP + trdrd => H2O + dUTP + trdox in the cytosol. Ribonucleotide reductase: UTP (EC 1.17.4.2), no gene assigned.
- H2O + dUTP => PPi + dUMP in the cytosol. dUTP nucleotidohydrolase (EC 3.6.1.19, 3.6.1.23), no gene assigned.
- H2O + dUMP => Phosphate + H+ + Deoxyuridine in the cytosol. 5'-nucleotidase (dUMP) (EC 3.1.3.5, 3.1.3.5), no gene assigned.
- ATP + Deoxyuridine => ADP + dUMP in the cytosol. ATP:deoxyuridine 5'-phosphotransferase (EC 2.7.1.21), no gene assigned.
- PRPP + Orotate => PPi + Orotidylic acid in the cytosol. Orotidine-5'-phosphate:pyrophosphate phosphoribosyltransferase (EC 2.4.2.10), no gene assigned.
- ATP + dTMP <=> ADP + dTDP in the cytosol. ATP:dTMP phosphotransferase (EC 2.7.4.12, 2.7.4.9), no gene assigned.
- H2O + H+ + Deoxycytidine => NH3 + Deoxyuridine in the cytosol. Deoxycytidine aminohydrolase (EC 3.5.4.14, 3.5.4.5), no gene assigned.
- H2O + 2',3'-Cyclic UMP => 3'-UMP in the cytosol. 2',3'-Cyclic UMP 3'-nucleotidohydrolase (EC 3.1.4.16), no gene assigned.
- H2O + 3'-UMP => Phosphate + H+ + Uridine in the cytosol. Uridine 3'-monophosphate phosphohydrolase (EC 3.1.3.6), no gene assigned.
- H2O + 2',3'-Cyclic CMP => 3'-CMP in the cytosol. 2',3'-Cyclic CMP 3'-nucleotidohydrolase (EC 3.1.4.16), no gene assigned.
- H2O + 3'-CMP => Phosphate + H+ + Cytidine in the cytosol. Cytidine 3'-phosphate phosphohydrolase (EC 3.1.3.6), no gene assigned.
- NADP + trdrd => NADPH + H+ + trdox in the cytosol. TRDR (EC 1.6.4.5, 1.8.1.9), no gene assigned.